Organism: Xenorhabdus szentirmaii DSM 16338. Proteins placed by automatic annotation (unreviewed entries).

Member: molybdopterin synthase (EC 2.8.1.12). Genes: moaE (XSR1_290031, W1IXD4)
  2 [molybdopterin-synthase sulfur-carrier protein]-C-terminal-Gly-aminoethanethioate + cyclic pyranopterin phosphate + H2O = molybdopterin + 2 [molybdopterin-synthase sulfur-carrier protein]-C-terminal Gly-Gly + 2 H(+) [RHEA:26333]
Member: molybdopterin molybdotransferase (EC 2.10.1.1). Genes: moeA (XSR1_290005, W1IX52)
  adenylyl-molybdopterin + molybdate = Mo-molybdopterin + AMP + H(+) [RHEA:35047]
Member: GTP 3',8-cyclase (EC 4.1.99.22). Genes: moaA (XSR1_290034, W1IX82)
  GTP + AH2 + S-adenosyl-L-methionine = (8S)-3',8-cyclo-7,8-dihydroguanosine 5'-triphosphate + 5'-deoxyadenosine + L-methionine + A + H(+) [RHEA:49576]
Member: cyclic pyranopterin monophosphate synthase (EC 4.6.1.17). Genes: moaC (XSR1_290033, W1IZR0)
  (8S)-3',8-cyclo-7,8-dihydroguanosine 5'-triphosphate = cyclic pyranopterin phosphate + diphosphate [RHEA:49580]

Pathway: molybdopterin biosynthesis (cofactor biosynthesis) in Xenorhabdus szentirmaii DSM 16338.
